# Aminoacyl-tRNA biosynthesis - Nostocoides sp. HKS02
KEGG pathway teh00970
Organism: Nostocoides sp. HKS02 (Prokaryotes > Bacteria > Actinomycetota > Nostocoides)
Genes are placed on KEGG's reference pathway by orthology. The organism may not use every step.
Class: Genetic Information Processing > Translation

Reactions:
- L-Tyrosine => L-Tyrosyl-tRNA(Tyr). ATP + L-Tyrosine + tRNA(Tyr) <=> AMP + Diphosphate + L-Tyrosyl-tRNA(Tyr) (R02918, EC 6.1.1.1). Catalysed by tyrosyl-tRNA synthetase: GKE56_03245.
- L-Alanine => L-Alanyl-tRNA. ATP + L-Alanine + tRNA(Ala) <=> AMP + Diphosphate + L-Alanyl-tRNA (R03038, EC 6.1.1.7). Catalysed by alanyl-tRNA synthetase: alaS (GKE56_03390).
- L-Arginine => L-Arginyl-tRNA(Arg). ATP + L-Arginine + tRNA(Arg) <=> AMP + Diphosphate + L-Arginyl-tRNA(Arg) (R03646, EC 6.1.1.19). Catalysed by arginyl-tRNA synthetase: GKE56_08600.
- L-Asparaginyl-tRNA(Asn) => L-Aspartyl-tRNA(Asn). L-Asparaginyl-tRNA(Asn) + L-Glutamate + Orthophosphate + ADP <=> L-Aspartyl-tRNA(Asn) + L-Glutamine + ATP + H2O (R04212, EC 6.3.5.6). Catalysed by aspartyl-tRNA(Asn)/glutamyl-tRNA(Gln) amidotransferase subunit A: gatA (GKE56_08380), GKE56_13890; aspartyl-tRNA(Asn)/glutamyl-tRNA(Gln) amidotransferase subunit B: gatB (GKE56_08375); aspartyl-tRNA(Asn)/glutamyl-tRNA(Gln) amidotransferase subunit C: gatC (GKE56_08385).
- L-Cysteine => L-Cysteinyl-tRNA(Cys). ATP + L-Cysteine + tRNA(Cys) <=> AMP + Diphosphate + L-Cysteinyl-tRNA(Cys) (R03650, EC 6.1.1.16). Catalysed by cysteinyl-tRNA synthetase: GKE56_14830.
- Glutaminyl-tRNA => L-Glutamyl-tRNA(Gln). Glutaminyl-tRNA + L-Glutamate + Orthophosphate + ADP <=> L-Glutamyl-tRNA(Gln) + L-Glutamine + ATP + H2O (R03905, EC 6.3.5.7). Catalysed by aspartyl-tRNA(Asn)/glutamyl-tRNA(Gln) amidotransferase subunit A: gatA, GKE56_13890; aspartyl-tRNA(Asn)/glutamyl-tRNA(Gln) amidotransferase subunit B: gatB; aspartyl-tRNA(Asn)/glutamyl-tRNA(Gln) amidotransferase subunit C: gatC.
- Glycine => Glycyl-tRNA(Gly). ATP + Glycine + tRNA(Gly) <=> AMP + Diphosphate + Glycyl-tRNA(Gly) (R03654, EC 6.1.1.14). Catalysed by glycyl-tRNA synthetase: GKE56_02705.
- L-Histidine => L-Histidyl-tRNA(His). ATP + L-Histidine + tRNA(His) <=> AMP + Diphosphate + L-Histidyl-tRNA(His) (R03655, EC 6.1.1.21). Catalysed by histidyl-tRNA synthetase: GKE56_05135.
- L-Leucine => L-Leucyl-tRNA. ATP + L-Leucine + tRNA(Leu) <=> AMP + Diphosphate + L-Leucyl-tRNA (R03657, EC 6.1.1.4). Catalysed by leucyl-tRNA synthetase: GKE56_07215.
- L-Lysine => L-Lysyl-tRNA. ATP + L-Lysine + tRNA(Lys) <=> AMP + Diphosphate + L-Lysyl-tRNA (R03658, EC 6.1.1.6). Catalysed by lysyl-tRNA synthetase, class II: GKE56_11345.
- L-Methionine => L-Methionyl-tRNA. ATP + L-Methionine + tRNA(Met) <=> AMP + Diphosphate + L-Methionyl-tRNA (R03659, EC 6.1.1.10). Catalysed by methionyl-tRNA synthetase: GKE56_15865.
- L-Phenylalanine => L-Phenylalanyl-tRNA(Phe). ATP + L-Phenylalanine + tRNA(Phe) <=> AMP + Diphosphate + L-Phenylalanyl-tRNA(Phe) (R03660, EC 6.1.1.20). Catalysed by phenylalanyl-tRNA synthetase beta chain: GKE56_03170.
- L-Proline => L-Prolyl-tRNA(Pro). ATP + L-Proline + tRNA(Pro) <=> AMP + Diphosphate + L-Prolyl-tRNA(Pro) (R03661, EC 6.1.1.15). Catalysed by prolyl-tRNA synthetase: GKE56_07735.
- L-Serine => L-Seryl-tRNA(Ser). ATP + L-Serine + tRNA(Ser) <=> AMP + Diphosphate + L-Seryl-tRNA(Ser) (R03662, EC 6.1.1.11). Catalysed by seryl-tRNA synthetase: serS (GKE56_12630).
- L-Threonine => L-Threonyl-tRNA(Thr). ATP + L-Threonine + tRNA(Thr) <=> AMP + Diphosphate + L-Threonyl-tRNA(Thr) (R03663, EC 6.1.1.3). Catalysed by threonyl-tRNA synthetase: GKE56_05240.
- L-Tryptophan => L-Tryptophanyl-tRNA(Trp). ATP + L-Tryptophan + tRNA(Trp) <=> AMP + Diphosphate + L-Tryptophanyl-tRNA(Trp) (R03664, EC 6.1.1.2). Catalysed by tryptophanyl-tRNA synthetase: trpS (GKE56_00250).
- L-Aspartate => L-Aspartyl-tRNA(Asp). tRNA(Asp) + L-Aspartate + ATP <=> L-Aspartyl-tRNA(Asp) + Diphosphate + AMP (R05577, EC 6.1.1.12). Catalysed by aspartyl-tRNA synthetase: aspS (GKE56_03350).
- L-Serine => L-Seryl-tRNA(Sec). ATP + L-Serine + tRNA(Sec) <=> AMP + Diphosphate + L-Seryl-tRNA(Sec) (R08218, EC 6.1.1.11). Catalysed by seryl-tRNA synthetase: serS.
- L-Seryl-tRNA(Sec) => L-Selenocysteinyl-tRNA(Sec). L-Seryl-tRNA(Sec) + Selenophosphoric acid <=> L-Selenocysteinyl-tRNA(Sec) + Orthophosphate (R08219, EC 2.9.1.1). Catalysed by L-seryl-tRNA(Ser) seleniumtransferase: GKE56_12930.

Other genes on the map:
- GKE56_07470: tRNA-Ala [K14218]
- GKE56_15665: tRNA-Ala [K14218]
- GKE56_12970: tRNA-Ala [K14218]
- GKE56_01930: tRNA-Arg [K14219]
- GKE56_08610: tRNA-Arg [K14219]
- GKE56_12145: tRNA-Arg [K14219]
- GKE56_15490: tRNA-Arg [K14219]
- GKE56_02785: tRNA-Asn [K14220]
- GKE56_13920: tRNA-Asp [K14221]
- GKE56_05975: tRNA-Cys [K14222]
- GKE56_08225: tRNA-Gln [K14223]
- GKE56_15915: tRNA-Gln [K14223]
- GKE56_08220: tRNA-Glu [K14224]
- GKE56_13925: tRNA-Glu [K14224]
- GKE56_05980: tRNA-Gly [K14225]
- GKE56_02130: tRNA-Gly [K14225]
- GKE56_12360: tRNA-Gly [K14225]
- GKE56_01910: tRNA-His [K14226]
- GKE56_12975: tRNA-Ile [K14227]
- GKE56_16150: tRNA-Leu [K14228]
- GKE56_04530: tRNA-Leu [K14228]
- GKE56_03685: tRNA-Leu [K14228]
- GKE56_12820: tRNA-Leu [K14228]
- GKE56_01785: tRNA-Leu [K14228]
- GKE56_01890: tRNA-Lys [K14229]
- GKE56_14550: tRNA-Lys [K14229]
- GKE56_09555: tRNA-Met [K14230]
- GKE56_02835: tRNA-Ile [K14230]
- GKE56_10555: tRNA-Met [K14230]
- GKE56_13910: tRNA-Phe [K14231]
- GKE56_05075: tRNA-Pro [K14232]
- GKE56_11750: tRNA-Pro [K14232]
- GKE56_02135: tRNA-Pro [K14232]
- GKE56_12280: tRNA-Ser [K14233]
- GKE56_11980: tRNA-Ser [K14233]
- GKE56_12220: tRNA-Ser [K14233]
- GKE56_11895: tRNA-Ser [K14233]
- GKE56_10560: tRNA-Thr [K14234]
- GKE56_11480: tRNA-Thr [K14234]
- GKE56_14900: tRNA-Thr [K14234]
- GKE56_10515: tRNA-Trp [K14235]
- GKE56_10675: tRNA-Tyr [K14236]
- GKE56_05970: tRNA-Val [K14237]
- GKE56_02910: tRNA-Val [K14237]
- GKE56_05300: tRNA-Val [K14237]
- GKE56_12935: tRNA-Sec [K14238]
